# F1M0B5
Organism: Rattus norvegicus (translated from human by orthology)
Identifier: F1M0B5

Regulation collected from pathway and interaction resources:
- F1M0B5 acts on F1M0B5 [DIP, HINT, HPRD, ICELLNET, IntAct, connectomeDB2020; PMID 17563375, 11564780, 11238035, 11389028, 11414741, 12621057, 201553220, 21219180]
- A6HJ62 induces transcription of F1M0B5 [TFactS; PMID 16293640]
- Foxp3 regulates transcription of F1M0B5 [HTRIdb; PMID 20554955]
- Stat5b induces transcription of F1M0B5 [TFactS; PMID 16293640]
- Binding partners, no direction known: Sh2d1b2 [HINT, HPRD; PMID 12928397, 23322602, 11689425, 12115647]